Organism: Homo sapiens
Evidence: text mining, prediction, high-throughput screens or automatic expansion of pathway diagrams; not curated as such by hand

Text-mined or predicted regulation:
1. Transcription factors without a cited paper, each regulates transcription of [this gene product]: AHR, MBD3, NME2, NR5A2, SIX2 [ReMap, DoRothEA confidence D]; CEBPA, CTCF, EGR1, FOS, FOXA1, GATA3, HNF4A, PRDM14, STAT1, TFAP2C, TP53 [PAZAR, DoRothEA confidence D]; EP300, JUND, MAX, SP1, TAF7, USF1, USF2 [ENCODE-distal]; SOX2 [ARACNe-GTEx, PAZAR, DoRothEA confidence D]

Target: SHISA9
Identifier: B4DS77
Protein name: Protein shisa-9